ADP-L-glycero-beta-D-manno-heptose biosynthesis in Granulicella arctica

Class: Nucleotide-sugar biosynthesis. Proteins placed by automatic annotation (unreviewed entries).

Sub-pathway: ADP-L-glycero-beta-D-manno-heptose from D-glycero-beta-D-manno-heptose 7-phosphate
Step 3 of 4: D-glycero-beta-D-manno-heptose 1-phosphate adenylyltransferase (EC 2.7.7.70); D-glycero-beta-D-manno-heptose-7-phosphate kinase (EC 2.7.1.167). Genes: hldE (HDF17_003162, A0A7Y9PJ39)
  D-glycero-beta-D-manno-heptose 1-phosphate + ATP + H(+) = ADP-D-glycero-beta-D-manno-heptose + diphosphate [RHEA:27465]
  D-glycero-beta-D-manno-heptose 7-phosphate + ATP = D-glycero-beta-D-manno-heptose 1,7-bisphosphate + ADP + H(+) [RHEA:27473]
